Valine, leucine, and isoleucine metabolism in Rheinheimera baltica DSM 14885
Subsystem of EMBL GEMs Rheinheimera baltica DSM 14885, a genome-scale metabolic model of Rheinheimera baltica DSM 14885. It holds 20 reactions and 17 genes.
The model file names no subsystems; reactions are grouped by the subsystem or pathway that their identifiers have in BiGG, VMH, KEGG or MetaCyc, so a group may be only a fragment of its pathway.

1. 3-hydroxyisobutyryl-CoA hydrolase, EC 3.1.2.4
   H2O + (S)-3-Hydroxyisobutyryl-CoA => CoA + H+ + 3-Hydroxy-2-methylpropanoate  (cytosol)

2. 3-hydroxyisobutyrate dehydrogenase, EC 1.1.1.35
   NAD+ + 3-Hydroxy-2-methylpropanoate => H+ + NADH + (S)-Methylmalonate semialdehyde  (cytosol)
   Genes: WP_027669540.1

3. Acetolactate synthase, EC 2.2.1.6
   H+ + 2 Pyruvate => (S)-2-Acetolactate + CO2  (cytosol)
   Genes: (WP_027669421.1 and WP_027669422.1) or (WP_027671426.1 and WP_027671427.1)

4. Ketol-acid reductoisomerase (2,3-dihydroxy-3-methylbutanoate), EC 1.1.1.86
   (R)-2,3-Dihydroxy-3-methylbutanoate + NADP+ <=> (S)-2-Acetolactate + H+ + NADPH  (cytosol)
   Genes: WP_027669928.1

5. Acyl CoA dehydrogenase  isobutyryl CoA, EC 1.3.99.2
   O2 + 2 Isobutyryl-CoA => 2 H2O + 2 2-Methylprop-2-enoyl-CoA  (cytosol)
   Genes: WP_027669543.1

6. Dihydroxy-acid dehydratase (2,3-dihydroxy-3-methylbutanoate), EC 4.2.1.9
   (R)-2,3-Dihydroxy-3-methylbutanoate => 3-Methyl-2-oxobutanoate + H2O  (cytosol)
   Genes: WP_027669423.1 or WP_027669673.1

7. 2-isopropylmalate synthase, EC 2.3.3.13
   3-Methyl-2-oxobutanoate + Acetyl-CoA + H2O => 3-Carboxy-3-hydroxy-4-methylpentanoate + CoA + H+  (cytosol)
   Genes: WP_027672282.1

8. 2-isopropylmalate hydratase, EC 4.2.1.33
   2-Isopropylmaleate + H2O <=> 3-Carboxy-3-hydroxy-4-methylpentanoate  (cytosol)
   Genes: WP_027672279.1 and WP_027672280.1

9. Valine dehydrogenase, EC 1.4.1.23, 1.4.1.9
   H2O + NAD+ + L-Valine <=> 3-Methyl-2-oxobutanoate + H+ + NADH + Ammonium  (cytosol)
   Genes: WP_027671755.1

10. Valine transaminase, EC 2.6.1.6
   2-Oxoglutarate + L-Valine <=> 3-Methyl-2-oxobutanoate + L-Glutamate  (cytosol)
   Genes: WP_027671032.1

11. Isoleucine transaminase, EC 2.6.1.42
   2-Oxoglutarate + L-Isoleucine <=> (S)-3-Methyl-2-oxopentanoate + L-Glutamate  (cytosol)
   Genes: WP_027671032.1

12. Leucine transaminase, EC 2.6.1.67
   2-Oxoglutarate + L-Leucine <=> 4-Methyl-2-oxopentanoate + L-Glutamate  (cytosol)
   Genes: WP_027671032.1

13. L leucine dehydrogenase, EC 1.4.1.9
   H2O + L-Leucine + NAD+ <=> 4-Methyl-2-oxopentanoate + H+ + NADH + Ammonium  (cytosol)
   Genes: WP_027671755.1

14. 3-isopropylmalate dehydrogenase, EC 1.1.1.85
   3-Carboxy-2-hydroxy-4-methylpentanoate + NAD+ => 3-Carboxy-4-methyl-2-oxopentanoate + H+ + NADH  (cytosol)
   Genes: WP_027672281.1

15. 2-Oxo-4-methyl-3-carboxypentanoate decarboxylation, EC 1.1.1.85
   3-Carboxy-4-methyl-2-oxopentanoate + H+ => 4-Methyl-2-oxopentanoate + CO2  (cytosol)
   Genes: WP_027671032.1 or WP_027672281.1 (can also be spontaneous)

16. 3-isopropylmalate dehydratase, EC 4.2.1.33
   3-Carboxy-2-hydroxy-4-methylpentanoate <=> 2-Isopropylmaleate + H2O  (cytosol)
   Genes: WP_027672279.1 and WP_027672280.1

17. L-threonine deaminase, EC 4.3.1.19
   L-Threonine => 2-Oxobutanoate + Ammonium  (cytosol)
   Genes: WP_027669424.1 or WP_037055221.1

18. 2-aceto-2-hydroxybutanoate synthase, EC 2.2.1.6
   2-Oxobutanoate + H+ + Pyruvate => (S)-2-Aceto-2-hydroxybutanoate + CO2  (cytosol)
   Genes: (WP_027669421.1 and WP_027669422.1) or (WP_027671426.1 and WP_027671427.1)

19. Ketol-acid reductoisomerase (2-Acetolactate), EC 1.1.1.86
   (S)-2-Aceto-2-hydroxybutanoate + H+ + NADPH <=> (R)-2,3-Dihydroxy-3-methylpentanoate + NADP+  (cytosol)
   Genes: WP_027669928.1

20. Dihydroxy-acid dehydratase (2,3-dihydroxy-3-methylpentanoate), EC 4.2.1.9
   (R)-2,3-Dihydroxy-3-methylpentanoate => (S)-3-Methyl-2-oxopentanoate + H2O  (cytosol)
   Genes: WP_027669423.1 or WP_027669673.1

Genes: WP_027669421.1, WP_027669422.1, WP_027671426.1, WP_027671427.1, WP_027669543.1, WP_027669423.1, WP_027669673.1, WP_027669540.1, WP_027671032.1, WP_027672281.1, WP_027672279.1, WP_027672280.1, WP_027672282.1, WP_027669928.1, WP_027671755.1, WP_027669424.1, WP_037055221.1